A KEGG organism pathway
Organism: Alicyclobacillus acidoterrestris (Prokaryotes > Bacteria > Bacilli > Alicyclobacillus)
Projected from a reference pathway through KEGG orthologs, so not all of it need apply to this organism.

[Reaction sequence 1 (genes listed for only part of it)]
(1) Phenylacetic acid => Phenylacetyl-CoA. ATP + Phenylacetic acid + CoA <=> AMP + Diphosphate + Phenylacetyl-CoA (R02539, EC 6.2.1.30). Catalysed by phenylacetate-CoA ligase: K1I37_19065.
(2) Phenylacetyl-CoA => 2-(1,2-Epoxy-1,2-dihydrophenyl)acetyl-CoA. Phenylacetyl-CoA + Oxygen + NADPH + H+ <=> 2-(1,2-Epoxy-1,2-dihydrophenyl)acetyl-CoA + H2O + NADP+ (R09838, EC 1.14.13.149). Catalysed by ring-1,2-phenylacetyl-CoA epoxidase subunit PaaA: paaA (K1I37_19090); ring-1,2-phenylacetyl-CoA epoxidase subunit PaaB: K1I37_19080; ring-1,2-phenylacetyl-CoA epoxidase subunit PaaC: paaC (K1I37_19075); ring-1,2-phenylacetyl-CoA epoxidase subunit PaaD: paaJ (K1I37_19070).
(3) 2-(1,2-Epoxy-1,2-dihydrophenyl)acetyl-CoA <=> 2-Oxepin-2(3H)-ylideneacetyl-CoA (R09837, EC 5.3.3.18). Catalysed by 2-(1,2-epoxy-1,2-dihydrophenyl)acetyl-CoA isomerase: K1I37_19050.
(4) 2-Oxepin-2(3H)-ylideneacetyl-CoA => 3-Oxo-5,6-dehydrosuberyl-CoA semialdehyde. Reaction R09836. No gene is listed for this step.
(5) 3-Oxo-5,6-dehydrosuberyl-CoA semialdehyde => 3-Oxo-5,6-dehydrosuberyl-CoA. Reaction R09820. No gene is listed for this step.
(6) 3-Oxo-5,6-dehydrosuberyl-CoA => 5-Carboxy-2-pentenoyl-CoA. 3-Oxo-5,6-dehydrosuberyl-CoA + CoA <=> 5-Carboxy-2-pentenoyl-CoA + Acetyl-CoA (R09839, EC 2.3.1.223). Catalysed by 2-(1,2-epoxy-1,2-dihydrophenyl)acetyl-CoA isomerase: K1I37_19050.
(7) 5-Carboxy-2-pentenoyl-CoA => (3S)-3-Hydroxyadipyl-CoA. 5-Carboxy-2-pentenoyl-CoA + H2O <=> (3S)-3-Hydroxyadipyl-CoA (R06942, EC 4.2.1.17). Catalysed by enoyl-CoA hydratase: K1I37_19055.
(8) (3S)-3-Hydroxyadipyl-CoA => 3-Oxoadipyl-CoA. (3S)-3-Hydroxyadipyl-CoA + NAD+ <=> 3-Oxoadipyl-CoA + NADH + H+ (R06941, EC 1.1.1.157). Catalysed by 3-hydroxybutyryl-CoA dehydrogenase: K1I37_19040, K1I37_19045, K1I37_15725.
(9) 3-Oxoadipyl-CoA => Succinyl-CoA. Reaction R00829. No gene is listed for this step.

[Further reactions]
2-Hydroxy-2,4-pentadienoate => 4-Hydroxy-2-oxopentanoate. 2-Hydroxy-2,4-pentadienoate + H2O <=> 4-Hydroxy-2-oxopentanoate (R02601, EC 4.2.1.80). Catalysed by 2-keto-4-pentenoate hydratase: K1I37_06150.
Acetaldehyde <=> Acetyl-CoA. Acetaldehyde + CoA + NAD+ <=> Acetyl-CoA + NADH + H+ (R00228, EC 1.2.1.10). Catalysed by acetaldehyde dehydrogenase: K1I37_06155.
Phenylpyruvate <=> L-Phenylalanine. L-Phenylalanine + 2-Oxoglutarate <=> Phenylpyruvate + L-Glutamate (R00694, EC 2.6.1.1, 2.6.1.9). Catalysed by aspartate aminotransferase: K1I37_02690; histidinol-phosphate aminotransferase: hisC (K1I37_12715).
D-Phenylalanine <=> Phenylpyruvate. D-Phenylalanine + 2-Oxoglutarate <=> Phenylpyruvate + D-Glutamate (R01582, EC 2.6.1.21). Catalysed by D-alanine transaminase: K1I37_07960.
2-Phenylacetamide => Phenylacetic acid. 2-Phenylacetamide + H2O <=> Phenylacetic acid + Ammonia (R02540, EC 3.5.1.4). Catalysed by amidase: K1I37_05880, K1I37_07110.

The pathway described above: Phenylalanine metabolism - Alicyclobacillus acidoterrestris
KEGG pathway aaco00360
Class: Metabolism > Amino acid metabolism
